Organism: Rheinheimera riviphila. Proteins placed by automatic annotation (unreviewed entries).

Sub-pathway: phosphatidylethanolamine from CDP-diacylglycerol
Step 2 of 2: phosphatidylserine decarboxylase (EC 4.1.1.65). Genes: psd (EOE67_19755, A0A437QBI2)
  a 1,2-diacyl-sn-glycero-3-phospho-L-serine + H(+) = a 1,2-diacyl-sn-glycero-3-phosphoethanolamine + CO2 [RHEA:20828]

Pathway: phosphatidylethanolamine biosynthesis (phospholipid metabolism) in Rheinheimera riviphila.
